Atrazine degradation in Clostridium ljungdahlii (strain ATCC 55383 / DSM 13528 / PETC)
Subsystem of Path2Models BMID000000141971, a genome-scale metabolic model of Clostridium ljungdahlii (strain ATCC 55383 / DSM 13528 / PETC). It holds 3 reactions and 3 genes.
The model assigns no subsystems; reactions are grouped by the KEGG pathway of their KEGG reaction, so a group may be only a fragment of its pathway. Arrows are two-way because the pipeline did not curate directions.

- H2O + 4-amino-6-chloro-1,3,5-triazin-2-ol <-> 2 H(+) + ammelide + Cl(-) in the intracellular. 4-(ethylamino)-2-hydroxy-6-(isopropylamino)-1,3,5-triazine ethylaminohydrolase (EC 3.5.99.3), encoded by CLJU_c30530. KEGG R06966.
- H(+) + 4-ethylamino-6-isopropylamino-1,3,5-triazin-2-ol + H2O <-> N-isopropylammelide + ethylamine in the intracellular. 4-(Ethylamino)-2-hydroxy-6-(isopropylamino)-1,3,5-triazine ethylaminohydrolase (EC 3.5.99.3), encoded by CLJU_c30530. KEGG R05559.
- 3 H(+) + urea-1-carboxylate + H2O <-> 2 CO(2) + 2 NH4(+) in the intracellular. urea-1-carboxylate amidohydrolase (EC 3.5.1.54), encoded by MetaCyc_GHMO_2047_MONOMER or MetaCyc_GHMO_2048_MONOMER. KEGG R00005.

Genes: CLJU_c30530, MetaCyc_GHMO_2047_MONOMER, MetaCyc_GHMO_2048_MONOMER